Organism: Kwoniella mangroviensis CBS 10435. Proteins placed by automatic annotation (unreviewed entries).

Sub-pathway: malonyl-CoA from acetyl-CoA
Step 1 of 1: biotin carboxylase (EC 6.3.4.14); acetyl-CoA carboxylase (EC 6.4.1.2). Genes: L486_06261 (A0A1B9ILS9)
  N(6)-biotinyl-L-lysyl-[protein] + hydrogencarbonate + ATP = N(6)-carboxybiotinyl-L-lysyl-[protein] + ADP + phosphate + H(+) [RHEA:13501]
  hydrogencarbonate + acetyl-CoA + ATP = malonyl-CoA + ADP + phosphate + H(+) [RHEA:11308]

Pathway: malonyl-CoA biosynthesis (lipid metabolism) in Kwoniella mangroviensis CBS 10435.
